Organism: Stenotrophomonas acidaminiphila. Proteins placed by automatic annotation (unreviewed entries).

Sub-pathway: (R)-pantoate from 3-methyl-2-oxobutanoate
Step 1 of 2: 3-methyl-2-oxobutanoate hydroxymethyltransferase (EC 2.1.2.11). Genes: panB (AOT14_22440, A0A0S1B0T8)
  (6R)-5,10-methylene-5,6,7,8-tetrahydrofolate + 3-methyl-2-oxobutanoate + H2O = 2-dehydropantoate + (6S)-5,6,7,8-tetrahydrofolate [RHEA:11824]
Step 2 of 2: 2-dehydropantoate 2-reductase (EC 1.1.1.169). Genes: apbA (AOT14_35550, A0A0S1B4C1)
  (R)-pantoate + NADP(+) = 2-dehydropantoate + NADPH + H(+) [RHEA:16233]

Sub-pathway: beta-alanine from L-aspartate
Step 1 of 1: aspartate 1-decarboxylase (EC 4.1.1.11). Genes: panD (AOT14_22420, A0A0R0E5X1)
  L-aspartate + H(+) = beta-alanine + CO2 [RHEA:19497]

Sub-pathway: (R)-pantothenate from (R)-pantoate and beta-alanine
Step 1 of 1: pantoate--beta-alanine ligase (AMP-forming) (EC 6.3.2.1). Genes: panC (AOT14_22430, A0A0R0DV56)
  (R)-pantoate + beta-alanine + ATP = (R)-pantothenate + AMP + diphosphate + H(+) [RHEA:10912]

Pathway: (R)-pantothenate biosynthesis (cofactor biosynthesis) in Stenotrophomonas acidaminiphila.
